# Sphingolipid metabolism - Leucobacter denitrificans
KEGG pathway ldn00600
Organism: Leucobacter denitrificans (Prokaryotes > Bacteria > Actinomycetota > Leucobacter)
Projected from a reference pathway through KEGG orthologs, so not all of it need apply to this organism.
Class: Metabolism > Lipid metabolism

## Reactions
* Sphingosine 1-phosphate => Ethanolamine phosphate. Sphingosine 1-phosphate <=> Ethanolamine phosphate + Hexadecenal (R06516, EC 4.1.2.27). Catalysed by sphinganine-1-phosphate aldolase: H9L06_04625.
* Sphinganine 1-phosphate => Ethanolamine phosphate. Sphinganine 1-phosphate <=> Ethanolamine phosphate + Hexadecanal (R02464, EC 4.1.2.27). Catalysed by sphinganine-1-phosphate aldolase: H9L06_04625.
